panAsp_v1 (panAsp-GEM): Porphyrin metabolism
Organism: Aspergillus oryzae
4 reactions and 3 genes.

- 5-aminolevulinate ⇌ (S)-4-amino-5-oxopentanoic acid in the cytoplasm. (S)-4-Amino-5-oxopentanoate 4,5-aminomutase (EC 5.4.3.8), encoded by cluster_10056. Added from OtherAsp via addRxnsAndMets()
- ATP + L-glutamate + tRNA(Glu) ⇌ AMP + L-glutamyl-tRNA(Glu) + diphosphate in the cytoplasm. L-glutamate:tRNA(Glu) ligase (AMP-forming) (EC 6.1.1.17, 6.1.1.24), encoded by cluster_10670. Added from OtherAsp via addRxnsAndMets()
- hydroxymethylbilane ⇌ H2O + Uroporphyrinogen I in the cytoplasm. OtherAsp_R03166, no gene assigned. Added from OtherAsp via addRxnsAndMets()
- 4 hydrogen + oxygen + 4 Fe2+ → 2 H2O + 4 Fe3+ in the extracellular. Fe(II):oxygen oxidoreductase; (EC 1.16.3.1), encoded by cluster_2210. Added from OtherAsp via addRxnsAndMets()

Genes: cluster_10056, cluster_10670, cluster_2210